Non-phosphorylated Entner-Doudoroff pathway in Catellatospora IY07-71

Genome GCF_018326265.1 (Actinomycetota); 10 of 11 orthologous groups present.

- Gdh, Glucose 1-dehydrogenase (COG1063; EC 1.1.1.47): CS0771_RS07765 (WP_212840389.1, 406 aa), CS0771_RS17870 (WP_212842047.1, 348 aa), CS0771_RS21805 (WP_244870942.1, 400 aa), CS0771_RS25390 (WP_212843342.1, 350 aa), CS0771_RS25450 (WP_212843350.1, 354 aa), CS0771_RS29480 (WP_212844039.1, 341 aa), CS0771_RS29815 (WP_212844096.1, 393 aa), CS0771_RS37395 (WP_212845346.1, 326 aa)
- Gld, Glucose 1-dehydrogenase (COG2303; EC 1.1.5.9): CS0771_RS03115 (WP_212839704.1, 550 aa), CS0771_RS25955 (WP_212843430.1, 531 aa)
- Gnl, Gluconolactonase (COG3386; EC 3.1.1.17): CS0771_RS22660 (WP_212842870.1, 306 aa), CS0771_RS24445 (WP_212843183.1, 308 aa)
- GntK, Gluconate kinase (COG3265; EC 2.7.1.12): CS0771_RS35995 (WP_244871238.1, 168 aa)
- GntF, Gluconate kinase (COG1070; EC 2.7.1.12): CS0771_RS10275 (WP_212840775.1, 464 aa), CS0771_RS28895 (WP_212843935.1, 498 aa)
- Gad, Gluconate dehydratase (COG4948; EC 4.2.1.39): CS0771_RS10195 (WP_212840761.1, 426 aa), CS0771_RS13985 (WP_212841367.1, 435 aa), CS0771_RS20635 (WP_244870916.1, 425 aa), CS0771_RS29500 (WP_212844043.1, 382 aa), CS0771_RS33085 (WP_212844663.1, 368 aa), CS0771_RS34695 (WP_212844931.1, 430 aa), CS0771_RS35900 (WP_212845122.1, 362 aa)
- CutA, Glyceraldehyde dehydrogenase large chain (COG1529; EC 1.2.99.8): CS0771_RS21860 (WP_212842728.1, 731 aa), CS0771_RS25050 (WP_212843284.1, 744 aa), CS0771_RS25920 (WP_212843424.1, 735 aa), CS0771_RS34360 (WP_212844873.1, 751 aa)
- CutB, Glyceraldehyde dehydrogenase medium chain (COG1319; EC 1.2.99.8): CS0771_RS25055 (WP_212843285.1, 331 aa), CS0771_RS25925 (WP_212843425.1, 330 aa), CS0771_RS34375 (WP_212844876.1, 283 aa)
- CutC, Glyceraldehyde dehydrogenase small chain (COG2080; EC 1.2.99.8): CS0771_RS21865 (WP_212842729.1, 166 aa), CS0771_RS25060 (WP_212843286.1, 175 aa), CS0771_RS25930 (WP_212843426.1, 176 aa), CS0771_RS34370 (WP_212844875.1, 157 aa)
- GarK, Glycerate 2-kinase (COG1929; EC 2.7.1.165): CS0771_RS37035 (WP_212845289.1, 384 aa)
Not found in this genome: GckA (COG2379)
